IAA biosynthesis VI (via indole-3-acetamide)

Organism: Oryza minuta
Source: Plant Reactome R-OMI-1119388; GO: obsolete indoleacetic acid biosynthetic process via tryptophan (GO:0009848)

Inferred computationally, by protein orthology, from the curated rice pathway; names of forms and residue numbers follow that pathway's proteins.

Part of: Hormone signaling, transport, and metabolism

Steps:

Reaction 1: indole acetamide hydrolase/amidase
indole-3-acetamide + H2O -> IAA + NH3
Location: cytosol
Catalysed by: Homologues of amidase family protein (LOC_OS04G02754.1), amidase activity (EC 3.5.1.4)
Where:
  IAA = indole-3-acetic acid
  Homologues of amidase family protein (LOC_OS04G02754.1) = any of MiLcomp139853_c0_seq1, MiLcomp139853_c0_seq3, MiLcomp139853_c0_seq2, MiLcomp139853_c0_seq4

Genes (4): MiLcomp139853_c0_seq1, MiLcomp139853_c0_seq2, MiLcomp139853_c0_seq3, MiLcomp139853_c0_seq4